AGORA2 Succinivibrio dextrinosolvens H5: Pyrimidine catabolism
Organism: Succinivibrio dextrinosolvens H5
5 reactions and 5 genes.

reaction | equation | compartment | EC | gene rule | PMID
Cytidine Deaminase | Cytidine + H2O + H+ => Ammonium + Uridine | cytosol | 3.5.4.5 | g.244674.CDS.1411 | -
dCMP deaminase irreversible | dCMP + H2O + H+ => dUMP + Ammonium | cytosol | - | g.244674.CDS.1906 | -
Deoxycytidine Deaminase | Deoxycytidine + H2O + H+ => Deoxyuridine + Ammonium | cytosol | 3.5.4.5 | g.244674.CDS.1411 | -
DUTP Diphosphatase | dUTP + H2O => dUMP + H+ + Diphosphate | cytosol | 3.6.1.-, 3.6.1.23, 3.6.1.9 | g.244674.CDS.1517 or g.244674.CDS.1317 | -
P1,P4-Bis(5-nucleosyl)-tetraphosphate nucleotidohydrolase | H2O + P1,P4-Bis(5-uridyl) tetraphosphate; UppppU <=> 2 H+ + UMP + UTP | cytosol | 3.6.1.17 | g.244674.CDS.1870 | -